Organism: Aspergillus sclerotialis. Proteins placed by automatic annotation (unreviewed entries).

Sub-pathway: phosphatidylglycerol from CDP-diacylglycerol
Step 1 of 2: CDP-diacylglycerol--glycerol-3-phosphate 1-phosphatidyltransferase (EC 2.7.8.5). Genes: PHISCL_04342 (A0A3A2ZJJ6)
  a CDP-1,2-diacyl-sn-glycerol + sn-glycerol 3-phosphate = a 1,2-diacyl-sn-glycero-3-phospho-(1'-sn-glycero-3'-phosphate) + CMP + H(+) [RHEA:12593]

Pathway: phosphatidylglycerol biosynthesis (phospholipid metabolism) in Aspergillus sclerotialis.
